AGORA2 Kytococcus sedentarius 1083 KSED: Starch and sucrose metabolism
Organism: Kytococcus sedentarius 1083 KSED
16 reactions and 6 genes.
Reactions are grouped by the subsystem they have in other AGORA2 strains.

reaction | equation | compartment | EC | gene rule | PMID
1,4-beta-D-Glucan glucohydrolase | cellobiose + H2O → 2 D-glucose | cytoplasm | 3.2.1.21 | Kytococcus_sedentarius_1083_KSED__.RAST.CDS.1869 or Kytococcus_sedentarius_1083_KSED__.RAST.CDS.1448 | -
beta-glucosidase (methyl-alpha-D-glucoside) | H2O + alpha-Methyl-D-glucoside ⇌ D-glucose + methanol | cytoplasm | 3.2.1.21 | Kytococcus_sedentarius_1083_KSED__.RAST.CDS.1869 or Kytococcus_sedentarius_1083_KSED__.RAST.CDS.1448 | -
beta-glucosidase | H2O + beta-Methylglucoside ⇌ D-glucose + methanol | cytoplasm | 3.2.1.21 | Kytococcus_sedentarius_1083_KSED__.RAST.CDS.1448 or Kytococcus_sedentarius_1083_KSED__.RAST.CDS.1869 | -
Maltodextrin glucosidase (dextrin) | Dextrin + 5 H2O → 6 D-glucose | cytoplasm | 3.2.1.20 | Kytococcus_sedentarius_1083_KSED__.RAST.CDS.728 | -
glycogen phosphorylase | Glycogen + phosphate → D-Glucose 1-phosphate | cytoplasm | - | Kytococcus_sedentarius_1083_KSED__.RAST.CDS.1268 | -
Isomaltose 6-alpha-D-glucanohydrolase | H2O + Isomaltose, Brachiose → 2 D-glucose | cytoplasm | 3.2.1.10 | Kytococcus_sedentarius_1083_KSED__.RAST.CDS.728 | -
Amylomaltase (maltotriose) | Maltose + maltotriose → D-glucose + Maltotetraose | cytoplasm | 2.4.1.25 | Kytococcus_sedentarius_1083_KSED__.RAST.CDS.1864 | -
Amylomaltase (maltotetraose) | Maltose + Maltotetraose → D-glucose + maltopentaose | cytoplasm | 2.4.1.25 | Kytococcus_sedentarius_1083_KSED__.RAST.CDS.1864 | -
Amylomaltase (maltopentaose) | Maltose + maltopentaose → D-glucose + Maltohexaose | cytoplasm | 2.4.1.25 | Kytococcus_sedentarius_1083_KSED__.RAST.CDS.1864 | -
Amylomaltase (maltohexaose) | Maltose + Maltohexaose → D-glucose + maltoheptaose | cytoplasm | 2.4.1.25 | Kytococcus_sedentarius_1083_KSED__.RAST.CDS.1864 | -
Maltodextrin glucosidase (maltoheptaose) | H2O + maltoheptaose → D-glucose + Maltohexaose | cytoplasm | 3.2.1.1 | Kytococcus_sedentarius_1083_KSED__.RAST.CDS.728 | -
Maltodextrin glucosidase (maltohexaose) | H2O + Maltohexaose → D-glucose + maltopentaose | cytoplasm | 3.2.1.1 | Kytococcus_sedentarius_1083_KSED__.RAST.CDS.728 | -
Maltodextrin glucosidase (maltopentaose) | H2O + maltopentaose → D-glucose + Maltotetraose | cytoplasm | 3.2.1.1 | Kytococcus_sedentarius_1083_KSED__.RAST.CDS.728 | -
Maltodextrin glucosidase (maltotetraose) | H2O + Maltotetraose → D-glucose + maltotriose | cytoplasm | 3.2.1.1 | Kytococcus_sedentarius_1083_KSED__.RAST.CDS.728 | -
Maltodextrin Glucosidase (Maltotriose) | H2O + maltotriose → D-glucose + Maltose | cytoplasm | 3.2.1.20 | Kytococcus_sedentarius_1083_KSED__.RAST.CDS.728 | -
Alpha-Glucosidase | H2O + Maltose → 2 D-glucose | cytoplasm | 3.2.1.20 | Kytococcus_sedentarius_1083_KSED__.RAST.CDS.728 or Kytococcus_sedentarius_1083_KSED__.RAST.CDS.1338 | -

Genes: Kytococcus_sedentarius_1083_KSED__.RAST.CDS.1864, Kytococcus_sedentarius_1083_KSED__.RAST.CDS.1869, Kytococcus_sedentarius_1083_KSED__.RAST.CDS.1448, Kytococcus_sedentarius_1083_KSED__.RAST.CDS.728, Kytococcus_sedentarius_1083_KSED__.RAST.CDS.1268, Kytococcus_sedentarius_1083_KSED__.RAST.CDS.1338